Organism: Spongiibacter IMCC21906, genome GCF_001010805.1 (Gammaproteobacteria); 6 of 8 orthologous groups of one pathway present.

- Zwf, Glucose-6-phosphate dehydrogenase (COG0364; EC 1.1.1.49): IMCC21906_RS07555 (WP_047011660.1, 487 aa)
- Pgl, 6-phosphogluconolactonase (COG0363; EC 3.1.1.31): IMCC21906_RS07550 (WP_197085974.1, 231 aa)
- Rpe, Ribulose-5-phosphate 3-epimerase (COG0036; EC 5.1.3.1): IMCC21906_RS07480 (WP_047011647.1, 222 aa)
- RpiA, Ribose 5-phosphate isomerase A (COG0120; EC 5.3.1.6): IMCC21906_RS03805 (WP_047011068.1, 223 aa)
- TktA, Transketolase (COG0021; EC 2.2.1.1): IMCC21906_RS03735 (WP_047011054.1, 665 aa)
- TalB, Transaldolase (COG0176; EC 2.2.1.2): IMCC21906_RS09570 (WP_047011979.1, 316 aa)
Not found in this genome: Gnd (COG0362), RpiB (COG0698)

Pathway or system: Pentose phosphate pathway.
